XMP biosynthesis via de novo pathway in Niastella yeongjuensis

Class: Purine metabolism. Proteins placed by automatic annotation (unreviewed entries).

Sub-pathway: XMP from IMP
Step 1 of 1: IMP dehydrogenase (EC 1.1.1.205). Genes: guaB (A4H97_27280, A0A1V9EZ82)
  IMP + NAD(+) + H2O = XMP + NADH + H(+) [RHEA:11708]
